Organism: Zea mays
Source: MapMan bin assignment (MapMan store resource 537)

Genes assigned to this bin (2):
- LOC100191222 (Triosephosphate isomerase)
- LOC100193000 (uncharacterized LOC100193000)

MapMan bin: Photosynthesis > calvin cycle > triosephosphate isomerase
Identifier: 1.2.4
Parent bin: Photosynthesis > calvin cycle
